MapMan bin: Vesicle trafficking > endocytic trafficking > ESCRT-mediated sorting > ESCRT-III complex > component VPS24
Species: Elaeis guineensis
Database: MapMan bin assignment (PLAZA 5.0)
Identifier: 22.4.1.3.4
Parent bin: Vesicle trafficking > endocytic trafficking > ESCRT-mediated sorting > ESCRT-III complex

Genes assigned to this bin (1):
- p5.00_sc00097_p0034
